Organism: Candidatus Nitrosocosmicus oleophilus MY3, genome GCF_000802205.1 (Nitrososphaerota); 5 of 6 orthologous groups of one pathway present.

- GdhA, Glutamate dehydrogenase (COG0334; EC 1.4.1.2;EC 1.4.1.4): NMY3_RS05250 (WP_196817873.1, 433 aa), NMY3_RS05690 (WP_196817950.1, 428 aa), NMY3_RS13770 (WP_196816398.1, 424 aa)
- GlnA, Glutamine synthetase (COG0174; EC 6.3.1.2): NMY3_RS02525 (WP_231100195.1, 488 aa), NMY3_RS06060 (WP_196818020.1, 490 aa), NMY3_RS14080 (WP_196816450.1, 502 aa)
- GltB1, Glutamate synthase domain 1 (COG0067; EC 1.4.1.13): NMY3_RS04445 (WP_196817721.1, 299 aa)
- GltB2, Glutamate synthase domain 2 (COG0069; EC 1.4.1.13): NMY3_RS14075 (WP_196816449.1, 493 aa)
- GltB3, Glutamate synthase domain 3 (COG0070; EC 1.4.1.13): NMY3_RS14060 (WP_196816446.1, 307 aa)
Not found in this genome: GltD (COG0493)

Pathway or system: Glutamine biosynthesis.
